Aeromonas_bestiarum_S6_bc6_testmultiplegenomes (TheMEMOLab/SalmonMicrobialGenomeAtlas_SMGA): Reactions with no subsystem
Organism: Aeromonas bestiarum
20 reactions and 55 genes.

1. ATP synthase (four protons for one ATP), EC 3.6.3.14
   ADP [cytosol] + 4 H+ [extracellular space] + phosphate [cytosol] <=> ATP [cytosol] + H2O [cytosol] + 3 H+ [cytosol]
   Genes: Aeromonas_bestiarum_S6_bc6__testmultiplegenomes.RAST.CDS.3632 or Aeromonas_bestiarum_S6_bc6__testmultiplegenomes.RAST.CDS.3633 or (Aeromonas_bestiarum_S6_bc6__testmultiplegenomes.RAST.CDS.3631 and Aeromonas_bestiarum_S6_bc6__testmultiplegenomes.RAST.CDS.3628 and Aeromonas_bestiarum_S6_bc6__testmultiplegenomes.RAST.CDS.3630 and Aeromonas_bestiarum_S6_bc6__testmultiplegenomes.RAST.CDS.3627 and Aeromonas_bestiarum_S6_bc6__testmultiplegenomes.RAST.CDS.3635 and Aeromonas_bestiarum_S6_bc6__testmultiplegenomes.RAST.CDS.3629) or Aeromonas_bestiarum_S6_bc6__testmultiplegenomes.RAST.CDS.3634

2. enterochelin synthase
   3 (2,3-Dihydroxybenzoyl)adenylate + 3 L-seryl-AMP => 6 AMP + Enterochelin + 9 H+  (cytosol)
   Genes: Aeromonas_bestiarum_S6_bc6__testmultiplegenomes.RAST.CDS.1126

3. formate dehydrogenase (quinone-8: 2 protons), EC 1.2.2.1
   Formate [cytosol] + 3 H+ [cytosol] + Ubiquinone-8 [cytosol] => CO2 [cytosol] + 2 H+ [extracellular space] + Ubiquinol-8 [cytosol]
   Genes: (Aeromonas_bestiarum_S6_bc6__testmultiplegenomes.RAST.CDS.1102 or Aeromonas_bestiarum_S6_bc6__testmultiplegenomes.RAST.CDS.1101) and Aeromonas_bestiarum_S6_bc6__testmultiplegenomes.RAST.CDS.2313

4. flavin reductase, EC 1.5.1.30, 1.5.1.41
   H+ + NADPH + Riboflavin => NADP+ + Reduced riboflavin  (cytosol)
   Genes: Aeromonas_bestiarum_S6_bc6__testmultiplegenomes.RAST.CDS.3587

5. flavin reductase (NAD), EC 1.5.1.36, 1.5.1.41
   H+ + NADH + Riboflavin => NAD+ + Reduced riboflavin  (cytosol)
   Genes: Aeromonas_bestiarum_S6_bc6__testmultiplegenomes.RAST.CDS.3587

6. frdo, EC 1.18.1.2
   Reduced ferredoxin + NADP+ => Oxidized ferredoxin + H+ + NADPH  (cytosol)
   Genes: Aeromonas_bestiarum_S6_bc6__testmultiplegenomes.RAST.CDS.2919

7. hydrogenase (ubiquinone-8: 2 protons)
   Hydrogen [cytosol] + 2 H+ [cytosol] + Ubiquinone-8 [cytosol] => 2 H+ [extracellular space] + Ubiquinol-8 [cytosol]
   Genes: Aeromonas_bestiarum_S6_bc6__testmultiplegenomes.RAST.CDS.1091 and (Aeromonas_bestiarum_S6_bc6__testmultiplegenomes.RAST.CDS.4339 or Aeromonas_bestiarum_S6_bc6__testmultiplegenomes.RAST.CDS.2001) and Aeromonas_bestiarum_S6_bc6__testmultiplegenomes.RAST.CDS.1094 and Aeromonas_bestiarum_S6_bc6__testmultiplegenomes.RAST.CDS.1092 and Aeromonas_bestiarum_S6_bc6__testmultiplegenomes.RAST.CDS.1093

8. NADH dehydrogenase (ubiquinone-8 )
   H+ + NADH + Ubiquinone-8 => NAD+ + Ubiquinol-8  (cytosol)
   Genes: (Aeromonas_bestiarum_S6_bc6__testmultiplegenomes.RAST.CDS.1619 or Aeromonas_bestiarum_S6_bc6__testmultiplegenomes.RAST.CDS.3394) or Aeromonas_bestiarum_S6_bc6__testmultiplegenomes.RAST.CDS.2915 or Aeromonas_bestiarum_S6_bc6__testmultiplegenomes.RAST.CDS.4361

9. NADH dehydrogenase (ubiquinone-8 & 3.5 protons), EC 1.6.5.3
   4.5 H+ [cytosol] + NADH [cytosol] + Ubiquinone-8 [cytosol] => 3.5 H+ [extracellular space] + NAD+ [cytosol] + Ubiquinol-8 [cytosol]
   Genes: Aeromonas_bestiarum_S6_bc6__testmultiplegenomes.RAST.CDS.1856 and Aeromonas_bestiarum_S6_bc6__testmultiplegenomes.RAST.CDS.1846 and Aeromonas_bestiarum_S6_bc6__testmultiplegenomes.RAST.CDS.1849 and Aeromonas_bestiarum_S6_bc6__testmultiplegenomes.RAST.CDS.1848 and Aeromonas_bestiarum_S6_bc6__testmultiplegenomes.RAST.CDS.1853 and Aeromonas_bestiarum_S6_bc6__testmultiplegenomes.RAST.CDS.1854 and Aeromonas_bestiarum_S6_bc6__testmultiplegenomes.RAST.CDS.1858 and Aeromonas_bestiarum_S6_bc6__testmultiplegenomes.RAST.CDS.1850 and Aeromonas_bestiarum_S6_bc6__testmultiplegenomes.RAST.CDS.1847 and Aeromonas_bestiarum_S6_bc6__testmultiplegenomes.RAST.CDS.1851 and Aeromonas_bestiarum_S6_bc6__testmultiplegenomes.RAST.CDS.1857 and Aeromonas_bestiarum_S6_bc6__testmultiplegenomes.RAST.CDS.1848 and Aeromonas_bestiarum_S6_bc6__testmultiplegenomes.RAST.CDS.1852 and Aeromonas_bestiarum_S6_bc6__testmultiplegenomes.RAST.CDS.1855

10. NADH dehydrogenase (demethylmenaquinone-8 & 0 protons)
   2-Demethylmenaquinone 8 + H+ + NADH => 2-Demethylmenaquinol 8 + NAD+  (cytosol)
   Genes: Aeromonas_bestiarum_S6_bc6__testmultiplegenomes.RAST.CDS.1619 or Aeromonas_bestiarum_S6_bc6__testmultiplegenomes.RAST.CDS.3394

11. Nitrate reductase (Ubiquinol-8)
   2 H+ [cytosol] + Nitrate [cytosol] + Ubiquinol-8 [cytosol] => H2O [cytosol] + 2 H+ [extracellular space] + Nitrite [cytosol] + Ubiquinone-8 [cytosol]
   Genes: (Aeromonas_bestiarum_S6_bc6__testmultiplegenomes.RAST.CDS.2066 and Aeromonas_bestiarum_S6_bc6__testmultiplegenomes.RAST.CDS.2064 and Aeromonas_bestiarum_S6_bc6__testmultiplegenomes.RAST.CDS.2067 and Aeromonas_bestiarum_S6_bc6__testmultiplegenomes.RAST.CDS.2065) or (Aeromonas_bestiarum_S6_bc6__testmultiplegenomes.RAST.CDS.2097 and Aeromonas_bestiarum_S6_bc6__testmultiplegenomes.RAST.CDS.2100 and Aeromonas_bestiarum_S6_bc6__testmultiplegenomes.RAST.CDS.2098 and Aeromonas_bestiarum_S6_bc6__testmultiplegenomes.RAST.CDS.2099) or Aeromonas_bestiarum_S6_bc6__testmultiplegenomes.RAST.CDS.4548

12. nitrite Reductase (NADH), EC 1.7.1.15, 1.7.1.4
   5 H+ + 3 NADH + Nitrite => 2 H2O + 3 NAD+ + Ammonium  (cytosol)
   Genes: Aeromonas_bestiarum_S6_bc6__testmultiplegenomes.RAST.CDS.4548 and (Aeromonas_bestiarum_S6_bc6__testmultiplegenomes.RAST.CDS.3450 or Aeromonas_bestiarum_S6_bc6__testmultiplegenomes.RAST.CDS.4555) and (Aeromonas_bestiarum_S6_bc6__testmultiplegenomes.RAST.CDS.3449 or Aeromonas_bestiarum_S6_bc6__testmultiplegenomes.RAST.CDS.4554)

13. Nitrite reductase (NADP), EC 1.7.1.4
   5 H+ + 3 NADPH + Nitrite => 2 H2O + 3 NADP+ + Ammonium  (cytosol)
   Genes: (Aeromonas_bestiarum_S6_bc6__testmultiplegenomes.RAST.CDS.3450 or Aeromonas_bestiarum_S6_bc6__testmultiplegenomes.RAST.CDS.4555) or (Aeromonas_bestiarum_S6_bc6__testmultiplegenomes.RAST.CDS.3449 or Aeromonas_bestiarum_S6_bc6__testmultiplegenomes.RAST.CDS.4554)

14. Cytochrome c nitrite reductase
   6 Ferricytochrome c + 2 H2O + Ammonium <=> 6 Ferrocytochrome C + 8 H+ + Nitrite  (cytosol)
   Genes: Aeromonas_bestiarum_S6_bc6__testmultiplegenomes.RAST.CDS.1547

15. polyphosphate kinase
   ATP + Diphosphate => ADP + triphosphate(5-)  (cytosol)
   Genes: Aeromonas_bestiarum_S6_bc6__testmultiplegenomes.RAST.CDS.588

16. polyphosphate kinase
   ATP + phosphate <=> ADP + Diphosphate  (cytosol)
   Genes: Aeromonas_bestiarum_S6_bc6__testmultiplegenomes.RAST.CDS.588

17. NADH dehydrogenase (menaquinone-8 & 0 protons)
   H+ + Menaquinone 8 + NADH => Menaquinol 8 + NAD+  (cytosol)
   Genes: Aeromonas_bestiarum_S6_bc6__testmultiplegenomes.RAST.CDS.3394 or Aeromonas_bestiarum_S6_bc6__testmultiplegenomes.RAST.CDS.1619

18. Nitrate reductase (Menaquinol-8)
   2 H+ [cytosol] + Menaquinol 8 [cytosol] + Nitrate [cytosol] => H2O [cytosol] + 2 H+ [extracellular space] + Menaquinone 8 [cytosol] + Nitrite [cytosol]
   Genes: (Aeromonas_bestiarum_S6_bc6__testmultiplegenomes.RAST.CDS.2099 and Aeromonas_bestiarum_S6_bc6__testmultiplegenomes.RAST.CDS.2098 and Aeromonas_bestiarum_S6_bc6__testmultiplegenomes.RAST.CDS.2097 and Aeromonas_bestiarum_S6_bc6__testmultiplegenomes.RAST.CDS.2100) or Aeromonas_bestiarum_S6_bc6__testmultiplegenomes.RAST.CDS.4548 or (Aeromonas_bestiarum_S6_bc6__testmultiplegenomes.RAST.CDS.3449 or Aeromonas_bestiarum_S6_bc6__testmultiplegenomes.RAST.CDS.4554)

19. bio1
   0.00280616 10-Formyltetrahydrofolate + 0.00280616 2-Demethylmenaquinone 8 + 0.00280616 5-Methyltetrahydrofolate + 0.00280616 acyl carrier protein + 0.0250106 Peptidoglycan polymer (n subunits) + 0.00280616 Adenosylcobalamin + 0.427934 L-alanine + 0.00280616 S-Adenosyl-L-methionine + 0.246697 L-arginine + 0.200831 L-asparagine + 0.200831 L-aspartate + 40.1102 ATP + 0.00280616 Biotin + 0.00280616 calcium(2+) + 0.00280616 Chloride + 0.0311453 cardiolipin (tetraoctadecanoyl, n-C18:0) + 0.00280616 CoA + 0.00280616 Co2+ + 0.0250106 core oligosaccharide lipid A + 0.0841036 CTP + 0.00280616 Cu2+ + 0.0761465 L-cysteine + 0.0128473 dATP + 0.0191908 dCTP + 0.0191908 dGTP + DNA replication + 0.0128473 dTTP + 0.00280616 FAD + 0.00280616 Fe2+ + 0.00280616 Fe3+ + 0.00280616 FMN + 0.219088 L-glutamine + 0.219088 L-glutamate + 0.50987 Glycine + 0.00280616 Reduced glutathione + 0.135407 GTP + 35.5403 H2O + 0.0792636 L-histidine + 0.241799 L-isoleucine + 0.00280616 potassium + 0.375389 L-leucine + 0.285438 L-lysine + 0.127801 L-methionine + 0.00280616 magnesium + 0.00280616 Mn2+ + 0.00280616 Menaquinone 8 + 0.00280616 NAD+ + 0.00280616 NADP+ + 0.0311453 phosphatidylethanolamine (dioctadecanoyl, n-C18:0) + 0.0311453 Phosphatidylglycerol (dioctadecanoyl, n-C18:0) + 0.154519 L-phenylalanine + 0.00280616 Protoheme + 0.184355 L-proline + Protein biosynthesis + 0.00280616 Putrescine + 0.00280616 Pyridoxal 5-phosphate + 0.00280616 Ubiquinone-8 + 0.00280616 Riboflavin + RNA transcription + 0.179456 L-serine + 0.00280616 Siroheme + 0.00280616 sulfate + 0.00280616 Spermidine + 0.00280616 5,6,7,8-Tetrahydrofolate + 0.00280616 Thiamine diphosphate + 0.211073 L-threonine + 0.0472019 L-tryptophan + 0.120677 L-tyrosine + 0.00280616 UDP-N-acetyl-alpha-D-glucosamine(2-) + 0.0250106 Undecaprenyl diphosphate + 0.0908319 UTP + 0.352233 L-valine + 0.00280616 Zinc => 0.0250106 Peptidoglycan polymer (n-1 subunits) + 40 ADP + 0.00280616 apoprotein + Produced biomass + 0.00280616 Cobinamide + 0.00280616 5,6-Dimethylbenzimidazole + 40 H+ + 39.9972 phosphate + 0.484594 Diphosphate  (cytosol)

20. Trimethylamine N-oxide reductase (menaquinol 8)
   H+ + Menaquinol 8 + Trimethylamine N-oxide => H2O + Menaquinone 8 + trimethylamine  (cytosol)
   Genes: Aeromonas_bestiarum_S6_bc6__testmultiplegenomes.RAST.CDS.3368 or Aeromonas_bestiarum_S6_bc6__testmultiplegenomes.RAST.CDS.3369

Genes: Aeromonas_bestiarum_S6_bc6__testmultiplegenomes.RAST.CDS.3632, Aeromonas_bestiarum_S6_bc6__testmultiplegenomes.RAST.CDS.3633, Aeromonas_bestiarum_S6_bc6__testmultiplegenomes.RAST.CDS.3631, Aeromonas_bestiarum_S6_bc6__testmultiplegenomes.RAST.CDS.3628, Aeromonas_bestiarum_S6_bc6__testmultiplegenomes.RAST.CDS.3630, Aeromonas_bestiarum_S6_bc6__testmultiplegenomes.RAST.CDS.3627, Aeromonas_bestiarum_S6_bc6__testmultiplegenomes.RAST.CDS.3635, Aeromonas_bestiarum_S6_bc6__testmultiplegenomes.RAST.CDS.3629, Aeromonas_bestiarum_S6_bc6__testmultiplegenomes.RAST.CDS.3634, Aeromonas_bestiarum_S6_bc6__testmultiplegenomes.RAST.CDS.1126, Aeromonas_bestiarum_S6_bc6__testmultiplegenomes.RAST.CDS.1102, Aeromonas_bestiarum_S6_bc6__testmultiplegenomes.RAST.CDS.1101, Aeromonas_bestiarum_S6_bc6__testmultiplegenomes.RAST.CDS.2313, Aeromonas_bestiarum_S6_bc6__testmultiplegenomes.RAST.CDS.3587, Aeromonas_bestiarum_S6_bc6__testmultiplegenomes.RAST.CDS.2919, Aeromonas_bestiarum_S6_bc6__testmultiplegenomes.RAST.CDS.1091, Aeromonas_bestiarum_S6_bc6__testmultiplegenomes.RAST.CDS.4339, Aeromonas_bestiarum_S6_bc6__testmultiplegenomes.RAST.CDS.2001, Aeromonas_bestiarum_S6_bc6__testmultiplegenomes.RAST.CDS.1094, Aeromonas_bestiarum_S6_bc6__testmultiplegenomes.RAST.CDS.1092, Aeromonas_bestiarum_S6_bc6__testmultiplegenomes.RAST.CDS.1093, Aeromonas_bestiarum_S6_bc6__testmultiplegenomes.RAST.CDS.3394, Aeromonas_bestiarum_S6_bc6__testmultiplegenomes.RAST.CDS.1619, Aeromonas_bestiarum_S6_bc6__testmultiplegenomes.RAST.CDS.2915, Aeromonas_bestiarum_S6_bc6__testmultiplegenomes.RAST.CDS.4361, Aeromonas_bestiarum_S6_bc6__testmultiplegenomes.RAST.CDS.1856, Aeromonas_bestiarum_S6_bc6__testmultiplegenomes.RAST.CDS.1846, Aeromonas_bestiarum_S6_bc6__testmultiplegenomes.RAST.CDS.1849, Aeromonas_bestiarum_S6_bc6__testmultiplegenomes.RAST.CDS.1848, Aeromonas_bestiarum_S6_bc6__testmultiplegenomes.RAST.CDS.1853, Aeromonas_bestiarum_S6_bc6__testmultiplegenomes.RAST.CDS.1854, Aeromonas_bestiarum_S6_bc6__testmultiplegenomes.RAST.CDS.1858, Aeromonas_bestiarum_S6_bc6__testmultiplegenomes.RAST.CDS.1850, Aeromonas_bestiarum_S6_bc6__testmultiplegenomes.RAST.CDS.1847, Aeromonas_bestiarum_S6_bc6__testmultiplegenomes.RAST.CDS.1851, Aeromonas_bestiarum_S6_bc6__testmultiplegenomes.RAST.CDS.1857, Aeromonas_bestiarum_S6_bc6__testmultiplegenomes.RAST.CDS.1852, Aeromonas_bestiarum_S6_bc6__testmultiplegenomes.RAST.CDS.1855, Aeromonas_bestiarum_S6_bc6__testmultiplegenomes.RAST.CDS.2066, Aeromonas_bestiarum_S6_bc6__testmultiplegenomes.RAST.CDS.2064, Aeromonas_bestiarum_S6_bc6__testmultiplegenomes.RAST.CDS.2067, Aeromonas_bestiarum_S6_bc6__testmultiplegenomes.RAST.CDS.2065, Aeromonas_bestiarum_S6_bc6__testmultiplegenomes.RAST.CDS.2097, Aeromonas_bestiarum_S6_bc6__testmultiplegenomes.RAST.CDS.2100, Aeromonas_bestiarum_S6_bc6__testmultiplegenomes.RAST.CDS.2098, Aeromonas_bestiarum_S6_bc6__testmultiplegenomes.RAST.CDS.2099, Aeromonas_bestiarum_S6_bc6__testmultiplegenomes.RAST.CDS.4548, Aeromonas_bestiarum_S6_bc6__testmultiplegenomes.RAST.CDS.3449, Aeromonas_bestiarum_S6_bc6__testmultiplegenomes.RAST.CDS.4554, Aeromonas_bestiarum_S6_bc6__testmultiplegenomes.RAST.CDS.3450, Aeromonas_bestiarum_S6_bc6__testmultiplegenomes.RAST.CDS.4555, Aeromonas_bestiarum_S6_bc6__testmultiplegenomes.RAST.CDS.1547, Aeromonas_bestiarum_S6_bc6__testmultiplegenomes.RAST.CDS.588, Aeromonas_bestiarum_S6_bc6__testmultiplegenomes.RAST.CDS.3368, Aeromonas_bestiarum_S6_bc6__testmultiplegenomes.RAST.CDS.3369